# Sulfur metabolism - Faecalibaculum rodentium
KEGG pathway fro00920
Organism: Faecalibaculum rodentium (Prokaryotes > Bacteria > other Bacillota > Faecalibaculum)
Derived from the reference map by orthology, which does not show that the pathway is active here.
Class: Metabolism > Energy metabolism

Sulfur is an essential element for life and the metabolism of organic sulfur compounds plays an important role in the global sulfur cycle. Sulfur occurs in various oxidation states ranging from +6 in sulfate to -2 in sulfide (H2S). Sulfate reduction can occur in both an energy consuming assimilatory pathway and an energy producing dissimilatory pathway. The assimilatory pathway, which is found in a wide range of organisms, produces reduced sulfur compounds for the biosynthesis of S-containing amino acids and does not lead to direct excretion of sulfide. In the dissimilatory pathway, which is restricted to obligatory anaerobic bacterial and archaeal lineages, sulfate (or sulfur) is the terminal electron acceptor of the respiratory chain producing large quantities of inorganic sulfide. Both pathways start from the activation of sulfate by reaction with ATP to form adenylyl sulfate (APS). In the assimilatory pathway APS is converted to 3'-phosphoadenylyl sulfate (PAPS) and then reduced to sulfite, and sulfite is further reduced to sulfide by the assimilatory sulfite reductase. In the dissimilatory pathway APS is directly reduced to sulfite, and sulfite is further reduced to sulfide by the dissimilatory sulfite reductase. The capacity for oxidation of sulfur is quite widespread among bacteria and archaea, comprising phototrophs and chemolithoautotrophs. The SOX (sulfur-oxidation) system is a well-known sulfur oxidation pathway and is found in both photosynthetic and non-photosynthetic sulfur-oxidizing bacteria. Green sulfur bacteria and purple sulfur bacteria carry out anoxygenic photosynthesis with reduced sulfur compounds such as sulfide and elemental sulfur, as well as thiosulfate (in some species with the SOX system), as the electron donor for photoautotrophic growth. In some chemolithoautotrophic sulfur oxidizers (such as Thiobacillus denitrificans), it has been suggested that dissimilatory sulfur reduction enzymes operate in the reverse direction, forming a sulfur oxidation pathway from sulfite to APS and then to sulfate.

Cysteine biosynthesis, serine => cysteine (module M00021, complete in this genome)
1. L-Serine => O-Acetyl-L-serine. L-Serine + Acetyl-CoA <=> O-Acetyl-L-serine + CoA (R00586, EC 2.3.1.30). Catalysed by serine O-acetyltransferase: AALO17_12670, AALO17_15640.
2. O-Acetyl-L-serine + Hydrogen sulfide => L-Cysteine. O-Acetyl-L-serine + Hydrogen sulfide <=> L-Cysteine + Acetate (R00897, EC 2.5.1.47). Catalysed by cysteine synthase: AALO17_21480.

Further reactions
- Sulfite <=> Hydrogen sulfide. Hydrogen sulfide + 6 Oxidized ferredoxin + 3 H2O <=> Sulfite + 6 Reduced ferredoxin + 6 H+ (R00859, EC 1.8.7.1). Catalysed by sulfite reductase (ferredoxin): AALO17_03510, AALO17_12540.
- 3'-Phosphoadenylyl sulfate => Adenylyl sulfate. 3'-Phosphoadenylyl sulfate + H2O <=> Adenylyl sulfate + Orthophosphate (R00508, EC 3.1.3.7). Catalysed by bifunctional oligoribonuclease and PAP phosphatase NrnA: AALO17_09970.
- L-Homoserine => O-Succinyl-L-homoserine. Succinyl-CoA + L-Homoserine <=> CoA + O-Succinyl-L-homoserine (R01777, EC 2.3.1.46). Catalysed by homoserine O-succinyltransferase/O-acetyltransferase: AALO17_01980.

Modules complete in this genome
- Cysteine biosynthesis, serine => cysteine (M00021)
